# Homologous recombination - Brucella melitensis bv. 1 16M
KEGG pathway bmel03440
Organism: Brucella melitensis bv. 1 16M (Prokaryotes > Bacteria > Alphaproteobacteria > Brucella)
The steps and any description are KEGG's general ones. This genome's genes are matched to them by orthology.
Class: Genetic Information Processing > Replication and repair

Genes:
  recJ (DK63_698): single-stranded-DNA-specific exonuclease RecJ [K07462; EC 3.1.-.-]
  ssb4 (DK63_541): single-stranded DNA-binding protein [K03111]
  recF (DK63_1550): DNA replication and repair RecF family protein [K03629]
  recO (DK63_121): DNA repair protein RecO [K03584]
  recR (DK63_1579): recombination protein RecR [K06187]
  recA (DK63_635): protein RecA [K03553]
  polA (DK63_1663): DNA polymerase I [K02335; EC 2.7.7.7]
  ruvA (DK63_1101): Holliday junction DNA helicase RuvA [K03550]
  ruvB (DK63_1100): Holliday junction DNA helicase RuvB [K03551; EC 5.6.2.4]
  ruvC (DK63_1102): crossover junction endodeoxyribonuclease RuvC [K01159; EC 3.1.21.10]
  recG (DK63_2555): ATP-dependent DNA helicase RecG [K03655; EC 5.6.2.4]
  dnaE (DK63_276): DNA polymerase III, alpha subunit [K02337; EC 2.7.7.7]
  dnaN (DK63_1549): DNA polymerase III, beta subunit [K02338; EC 2.7.7.7]
  dnaX (DK63_1581): DNA polymerase III, subunit gamma and tau [K02343; EC 2.7.7.7]
  holA (DK63_1421): DNA polymerase III, delta subunit [K02340; EC 2.7.7.7]
  holB (DK63_433): DNA polymerase III, delta' subunit [K02341; EC 2.7.7.7]
  dnaQ (DK63_1438): DNA polymerase III, epsilon subunit [K02342; EC 2.7.7.7]
  DK63_2952: exonuclease family protein [K02342; EC 2.7.7.7]
  DK63_2597: exonuclease, DNA polymerase III, epsilon subunit family domain protein [K02342; EC 2.7.7.7]
  DK63_145: DNA polymerase III chi subunit, HolC family protein [K02339; EC 2.7.7.7]
  priA (DK63_1186): primosomal protein N' [K04066; EC 5.6.2.4]
